Organism: Sorghum bicolor
Source: MapMan bin assignment (PLAZA 5.0)

Arp2/3 polymerization initiation complex (10):
LOC8077510, LOC8060877, LOC8056633, LOC8056448, LOC8066138, LOC8055154, LOC8061724, LOC8085570, LOC110434588, LOC8064470

SCAR/WAVE ARP2/3-activating complex (12):
Sobic.003G186132, LOC110433790, LOC8084978, LOC8070367, LOC8057067, LOC8056256, LOC8072105, LOC8064753, LOC8084848, LOC8080576, LOC8077551, LOC8084019

Profilin nucleation protein (4):
- LOC110430122 (profilin-2)
- LOC8062164 (profilin-A)
- LOC8071328 (profilin-4)
- LOC8083003 (profilin-A)

Fimbrin factor (3):
LOC8070579, LOC8071774, LOC8075510

Villin factor (6):
- LOC8062331 (villin-2)
- LOC8069371 (villin-3)
- LOC8072289 (villin-4)
- LOC8075998 (villin-1)
- LOC8082628 (villin-2)
- LOC8084077 (villin-5)

Formin filament elongation factor activities (18):
LOC8078678, LOC8076094, LOC8057479, LOC8065209, LOC8058382, LOC8075400, LOC8056943, LOC8081717, LOC8081985, LOC8074262, LOC8081866, LOC8054851, LOC8077874, Sobic.001G287101, LOC8066589, LOC8060628, LOC8075738, LOC8069846

Capping protein heterodimer (2):
LOC8074430, LOC110430037

Factor (10):
- LOC8054356 (actin-depolymerizing factor 5)
- LOC110431716 (actin-depolymerizing factor 3)
- LOC8081480 (actin-depolymerizing factor 7)
- LOC8055977 (actin-depolymerizing factor 6)
- LOC8076067 (actin-depolymerizing factor 1)
- LOC8080684 (actin-depolymerizing factor 2)
- LOC8068689 (actin-depolymerizing factor 7)
- LOC8084159 (actin-depolymerizing factor 2)
- LOC8057046 (actin-depolymerizing factor 3)
- LOC8063189 (actin-depolymerizing factor 10)

MapMan bin: Cytoskeleton organisation > microfilament network > actin polymerisation
Identifier: 20.2.2
Parent bin: Cytoskeleton organisation > microfilament network
Child terms with annotated genes: Cytoskeleton organisation > microfilament network > actin polymerisation > Arp2/3 actin polymerization initiation complex (10); Cytoskeleton organisation > microfilament network > actin polymerisation > SCAR/WAVE ARP2/3-activating complex (12); Cytoskeleton organisation > microfilament network > actin polymerisation > profilin actin nucleation protein (4); Cytoskeleton organisation > microfilament network > actin polymerisation > fimbrin actin-crosslinking factor (3); Cytoskeleton organisation > microfilament network > actin polymerisation > villin actin-crosslinking factor (6); Cytoskeleton organisation > microfilament network > actin polymerisation > formin actin filament elongation factor activities (18); Cytoskeleton organisation > microfilament network > actin polymerisation > actin capping protein heterodimer (2); Cytoskeleton organisation > microfilament network > actin polymerisation > actin-depolymerizing factor (ADF) (10)
